One subsystem of EMBL GEMs Xenorhabdus hominickii ANU1, a genome-scale metabolic model of Xenorhabdus hominickii ANU1: 3 reactions and 2 genes.
The model file names no subsystems; reactions are grouped by the subsystem or pathway that their identifiers have in BiGG, VMH, KEGG or MetaCyc, so a group may be only a fragment of its pathway.

1. Glycine C acetyltransferase  irreversible, EC 2.3.1.37
   L-2-Amino-3-oxobutanoate + CoA => Acetyl-CoA + Glycine  (cytosol)
   Genes: WP_069317401.1

2. L-allo-Threonine Aldolase, EC 4.1.2.5
   L-Allo-threonine => Acetaldehyde + Glycine  (cytosol)
   Genes: WP_069315064.1

3. Threonine aldolase, EC 4.1.2.5
   L-Threonine => Acetaldehyde + Glycine  (cytosol)
   Genes: WP_069315064.1

Genes: WP_069317401.1, WP_069315064.1

Subsystem: Glycine, serine, alanine, and threonine metabolism